Protoheme biosynthesis in Novosphingobium sediminis

Class: Porphyrin-containing compound metabolism. Proteins placed by automatic annotation (unreviewed entries).

Sub-pathway: protoheme from protoporphyrin-IX
Step 1 of 1: protoporphyrin ferrochelatase (EC 4.98.1.1); coproporphyrin ferrochelatase (EC 4.99.1.9). Genes: hemH (NSE01_21590, A0A512AKZ9)
  heme b + 2 H(+) = protoporphyrin IX + Fe(2+) [RHEA:22584]
  Fe-coproporphyrin III + 2 H(+) = coproporphyrin III + Fe(2+) [RHEA:49572]
